Protein biosynthesis > organelle machinery > plastidial ribosome > plastidial ribosome-associated proteins > ribosome biogenesis factor (RsgA)
Musa acuminata, MapMan bin assignment (PLAZA 5.0)

Identifier: 17.7.2.3.4
Parent bin: Protein biosynthesis > organelle machinery > plastidial ribosome > plastidial ribosome-associated proteins

Genes assigned to this bin (1):
- Ma06_g08080
